# ATP-dependent chromatin remodeling - Lycium barbarum (goji berry)
KEGG pathway lbb03082
Organism: Lycium barbarum (goji berry) (Eukaryotes > Plants > Eudicots > Nightshade family)
Genes are placed on KEGG's reference pathway by orthology. The organism may not use every step.
Class: Genetic Information Processing > Chromosome

Genes
* 132641948: ISWI chromatin-remodeling complex ATPase CHR11 [K11654; EC 5.6.2.-]
* 132626829: ISWI chromatin-remodeling complex ATPase CHR11-like [K11654; EC 5.6.2.-]
* 132600595: DNA polymerase II subunit B4 [K02326; EC 2.7.7.7]
* 132598732: WD-40 repeat-containing protein MSI1 [K10752]
* 132599329: WD-40 repeat-containing protein MSI2-like [K10752]
* 132616917: WD-40 repeat-containing protein MSI4-like isoform X1 [K10752]
* 132633465: WD-40 repeat-containing protein MSI4-like [K10752]
* 132618307: WD-40 repeat-containing protein MSI4-like isoform X1 [K10752]
* 132630036: uncharacterized protein LOC132630036 isoform X1 [K11642; EC 5.6.2.-]
* 132636060: CHD3-type chromatin-remodeling factor PICKLE-like [K11643; EC 5.6.2.-]
* 132605982: helicase protein MOM1-like isoform X1 [K11643; EC 5.6.2.-]
* 132643757: CHD3-type chromatin-remodeling factor PICKLE-like isoform X1 [K11643; EC 5.6.2.-]
* 132600547: histone deacetylase 9 isoform X1 [K06067; EC 3.5.1.98]
* 132601610: histone deacetylase 6 [K06067; EC 3.5.1.98]
* 132637048: uncharacterized protein LOC132637048 [K06067; EC 3.5.1.98]
* 132609445: histone deacetylase 19 [K06067; EC 3.5.1.98]
* 132645563: ATP-dependent helicase BRM [K11647; EC 5.6.2.-]
* 132627066: chromatin structure-remodeling complex protein BSH isoform X1 [K11648]
* 132628258: SWI/SNF complex subunit SWI3B [K11649]
* 132632289: SWI/SNF complex subunit SWI3A [K11649]
* 132599159: SWI/SNF complex subunit SWI3D [K11649]
* 132641516: SWI/SNF complex subunit SWI3C isoform X1 [K11649]
* 132632513: SWI/SNF complex component SNF12 homolog [K11650]
* 132621701: SWI/SNF complex component SNF12 homolog [K11650]
* 132603548: actin-related protein 4 [K11340]
* 132628220: uncharacterized protein LOC132628220 [K22184]
* 132628221: uncharacterized protein LOC132628221 [K22184]
* 132631238: uncharacterized protein LOC132631238 [K22184]
* 132619075: uncharacterized protein LOC132619075 [K22184]
* 132613719: chromatin-remodeling ATPase INO80 isoform X1 [K11665; EC 5.6.2.-]
* 132605771: protein EIN6 ENHANCER isoform X1 [K11667]
* 132600835: uncharacterized protein LOC132600835 [K11671]
* 132631615: ubiquitin carboxyl-terminal hydrolase 2 [K05610; EC 3.4.19.12]
* 132600424: ruvB-like protein 1 [K04499; EC 5.6.2.4]
* 132605077: ruvB-like protein 1 [K04499; EC 5.6.2.4]
* 132631658: uncharacterized protein LOC132631658 [K11338; EC 5.6.2.3]
* 132627615: uncharacterized protein LOC132627615 [K11338; EC 5.6.2.3]
* 132606180: actin-related protein 5 isoform X1 [K11672]
* 132609078: actin-related protein 9 isoform X1 [K11673]
* 132635638: protein PHOTOPERIOD-INDEPENDENT EARLY FLOWERING 1 isoform X1 [K11661; EC 5.6.2.-]
* 132644915: SWR1-complex protein 4 [K11324]
* 132625146: transcription initiation factor TFIID subunit 14b [K11341]
* 132607538: transcription initiation factor TFIID subunit 14b-like isoform X1 [K11341]
* 132614231: SWR1 complex subunit 2 isoform X1 [K11664]
* 132610748: probable histone H2A variant 1 [K11251]
* 132610878: histone H2AX-like [K11251]
* 132610912: histone H2AX-like [K11251]
* 132610960: histone H2AX-like [K11251]
* 132628377: histone H2A.6-like [K11251]
* 132645937: histone H2A.1 [K11251]
* 132630240: histone H2A [K11251]
* 132630268: histone H2A-like [K11251]
* 132630716: histone H2AX-like [K11251]
* 132617709: histone H2AX-like [K11251]
* 132620358: probable histone H2A.2 [K11251]
* 132620359: probable histone H2A.3 [K11251]
* 132636370: histone H2A.6 [K11251]
* 132636758: probable histone H2A variant 3 [K11251]
* 132643527: histone H2A [K11251]
* 132643528: histone H2A-like [K11251]
* 132607930: uncharacterized protein LOC132607930 [K11251]
* 132607967: probable histone H2A variant 1 [K11251]
* 132608289: histone H2AX-like [K11251]
* 132609982: probable histone H2AXb [K11251]
* 132608296: histone H2AX-like [K11251]
* 132617681: actin-related protein 6-like [K11662]
* 132640948: actin-related protein 6-like isoform X1 [K11662]
* 132618916: SWR1 complex subunit 6 [K11663]
* 132622786: uncharacterized protein LOC132622786 isoform X1 [K08874]
* 132625220: protein MRG1 isoform X1 [K11339]
* 132627814: protein MRG1-like isoform X1 [K11339]
* 132621632: enhancer of polycomb-like protein 1 [K11322]
* 132606294: uncharacterized protein LOC132606294 isoform X1 [K11322]
* 132610015: uncharacterized protein LOC132610015 isoform X1 [K11344]
* 132610558: uncharacterized protein LOC132610558 [K11344]
